Alternate Carbon Metabolism in Ensifer aridi TW10
Subsystem of EMBL GEMs Ensifer aridi TW10, a genome-scale metabolic model of Ensifer aridi TW10. It holds 132 reactions and 136 genes.
The model file names no subsystems; reactions are grouped by the subsystem or pathway that their identifiers have in BiGG, VMH, KEGG or MetaCyc, so a group may be only a fragment of its pathway.

- H+ + NADH + 2-Dehydro-D-gluconate => D-Gluconate + NAD+ in the cytosol. 2-dehydro-D-gluconate reductase (NADH), encoded by WP_026613607.1 or WP_026616175.1 or WP_026616971.1.
- 5-Dehydro-D-gluconate + H+ + NADPH <=> D-Gluconate + NADP+ in the cytosol. 5-dehydro-D-gluconate reductase (EC 1.1.1.69), encoded by WP_026614658.1.
- ATP + D-Gluconate => 6-Phospho-D-gluconate + ADP + H+ in the cytosol. Gluconokinase (EC 2.7.1.12), encoded by WP_026616567.1.
- H+ + NADPH + 2-Dehydro-D-gluconate => D-Gluconate + NADP+ in the cytosol. 2-dehydro-D-gluconate reductase (NADPH) (EC 1.1.1.215), encoded by WP_026613607.1 or WP_026616175.1 or WP_026616971.1.
- H2O + 2-Hydroxyhepta-2-4-dienedioate => 2,4-Dihydroxyhept-2-enedioate in the cytosol. 2hh24dd hydratase, encoded by WP_026617234.1.
- 2,4-Dihydroxyhept-2-enedioate => Pyruvate + Succinic semialdehyde in the cytosol. 2,4-dihydroxyhept-2-ene-1,7-dioic acid aldolase (EC 4.1.2.52), encoded by WP_026617233.1 or (WP_026615276.1 and WP_026617233.1).
- 2-Dehydro-3-deoxy-D-galactonate 6-phosphate <=> Glyceraldehyde 3-phosphate + Pyruvate in the cytosol. 2-dehydro-3-deoxy-6-phosphogalactonate aldolase (EC 4.1.2.55), encoded by WP_026612997.1.
- Methylisocitrate <=> Pyruvate + Succinate in the cytosol. Methylisocitrate lyase (EC 4.1.3.30), encoded by WP_026614399.1 or WP_026617938.1.
- D-Ribulose 5-phosphate <=> D-Arabinose 5-phosphate in the cytosol. Arabinose-5-phosphate isomerase (EC 5.3.1.13), encoded by WP_026613676.1 or WP_026615683.1.
- N-acetylmuramate 6-phosphate + H2O => N-Acetyl-D-glucosamine 6-phosphate + D-Lactate in the cytosol. N-acetylmuramate 6-phosphate hydrolase (EC 4.2.1.126), encoded by WP_026616743.1.
- N-Acetyl-D-glucosamine 6-phosphate + H2O => Acetate + D-Glucosamine 6-phosphate in the cytosol. N-acetylglucosamine-6-phosphate deacetylase (EC 3.5.1.25), encoded by WP_026616747.1.
- N-Acetyl-D-mannosamine 6-phosphate <=> N-Acetyl-D-glucosamine 6-phosphate in the cytosol. N-acetylmannosamine 6-phosphate epimerase (EC 5.1.3.9), no gene assigned.
- N-Acetylneuraminate => N-Acetyl-D-mannosamine + Pyruvate in the cytosol. N-Acetylneuraminate lyase (EC 4.1.3.3), encoded by WP_026614452.1.
- N-Acetyl-D-mannosamine + ATP => N-Acetyl-D-mannosamine 6-phosphate + ADP + H+ in the cytosol. N-acetyl-D-mannosamine kinase (EC 2.7.1.60), encoded by WP_026615251.1 or WP_026615505.1.
- Methanol + NAD+ <=> Formaldehyde + H+ + NADH in the cytosol. Alcohol dehydrogenase (methanol) (EC 1.1.1.244), encoded by WP_026614877.1.
- D-Glyceraldehyde + H+ + NADH <=> Glycerol + NAD+ in the cytosol. Alcohol dehydrogenase (glycerol) (EC 1.1.1.72), encoded by WP_026613839.1 or WP_026617167.1 or WP_026617814.1.
- ATP + Glycerol => ADP + Glycerol 3-phosphate + H+ in the cytosol. Glycerol kinase (EC 2.7.1.30), encoded by WP_026618010.1.
- Glycerol 3-phosphate + NADP+ <=> Dihydroxyacetone phosphate + H+ + NADPH in the cytosol. Glycerol-3-phosphate dehydrogenase (NADP) (EC 1.1.1.94), encoded by WP_026615493.1.
- L-Fuculose 1-phosphate <=> Dihydroxyacetone phosphate + L-Lactaldehyde in the cytosol. L-fuculose 1-phosphate aldolase (EC 4.1.2.17), encoded by WP_026614587.1 or WP_026615041.1 or WP_026617836.1.
- L-Rhamnulose 1-phosphate <=> Dihydroxyacetone phosphate + L-Lactaldehyde in the cytosol. Rhamnulose-1-phosphate aldolase (EC 4.1.2.19), no gene assigned.
- H2O + L-Lactaldehyde + NAD+ => 2 H+ + L-Lactate + NADH in the cytosol. Lactaldehyde dehydrogenase (EC 1.2.1.22), encoded by WP_026615327.1 or WP_026615929.1 or WP_026617167.1 or WP_026617940.1.
- H+ + L-Lactaldehyde + NADH <=> (S)-Propane-1,2-diol + NAD+ in the cytosol. Lacaldehyde reductase (S-propane-1,2-diol forming) (EC 1.1.1.77), encoded by WP_026614877.1.
- Glycerol 3-phosphate + H2O => Glycerol + Phosphate in the cytosol. Glycerol-3-phosphatase (EC 3.1.3.21), encoded by WP_026617651.1 or WP_081744088.1.
- NAD+ + Butanol <=> Butanal + H+ + NADH in the cytosol. Alcohol dehydrogenase (butanol) (EC 1.1.1, 1.1.1.-), encoded by WP_026614877.1 or WP_026617814.1.
- Butanal + H2O + NAD+ => Butyrate (n-C4:0) + 2 H+ + NADH in the cytosol. Aldehyde dehydrogenase (butanal, NAD), encoded by WP_026615327.1.
- H2O + NAD+ + Phenylacetaldehyde <=> 2 H+ + NADH + Phenylacetic acid in the cytosol. Aldehyde dehydrogenase (phenylacetaldehyde, NAD) (EC 1.2.1.5), encoded by WP_026614783.1.
- ATP + CoA + Phenylacetic acid => AMP + Phenylacetyl-CoA + Diphosphate in the cytosol. Phenylacetate-CoA ligase (EC 6.2.1.30), encoded by WP_026614662.1.
- H+ + NADPH + O2 + Phenylacetyl-CoA => H2O + NADP+ + Ring 1,2-epoxyphenylacetyl-CoA in the cytosol. Ring 1,2-phenylacetyl-CoA epoxidase (NADPH), no gene assigned.
- Ring 1,2-epoxyphenylacetyl-CoA <=> 2-oxepin-2(3H)-ylideneacetyl-CoA in the cytosol. Ring 1,2-epoxyphenylacetyl-CoA isomerase (oxepin-CoA forming), encoded by WP_026614660.1.
- 2-oxepin-2(3H)-ylideneacetyl-CoA + 2 H2O + NADP+ => 3-oxo-5,6-dehydrosuberyl-CoA + 2 H+ + NADPH in the cytosol. Oxepin-CoA hydrolase/ 3-oxo-5,6-dehydrosuberyl-CoA semialdehyde dehydrogenase (NADP+), encoded by WP_026614665.1.
- 3-oxo-5,6-dehydrosuberyl-CoA + CoA => 2,3-dehydroadipyl-CoA + Acetyl-CoA in the cytosol. 3-oxo-5,6-dehydrosuberyl-CoA thiolase (EC 2.3.1.223), encoded by WP_026614660.1 and WP_026616964.1.
- 2,3-dehydroadipyl-CoA + H2O <=> (3S)-3-Hydroxyadipyl-CoA in the cytosol. 2,3-dehydroadipyl-CoA hydratase (EC 4.2.1.17), encoded by WP_026612536.1.
- (3S)-3-Hydroxyadipyl-CoA + NAD+ <=> H+ + NADH + 3-Oxoadipyl-CoA in the cytosol. 3-hydroxyadipyl-CoA dehydrogenase (NAD+) (EC 1.1.1.35), no gene assigned.
- H2O + NADP+ + Propanal => 2 H+ + NADPH + Propionate (n-C3:0) in the cytosol. Aldehyde dehydrogenase (propanal, NADP), encoded by WP_026617940.1.
- ATP + CoA + Propionate (n-C3:0) => ADP + Phosphate + Propanoyl-CoA in the cytosol. Acetate-CoA ligase (ADP-forming) (EC 6.2.1.13), encoded by WP_026615306.1.
- H2O + Oxaloacetate + Propanoyl-CoA => 2-Methylcitrate + CoA + H+ in the cytosol. 2-methylcitrate synthase (EC 2.3.3.5), no gene assigned.
- 2-Methylcitrate => Cis-2-Methylaconitate + H2O in the cytosol. 2-methylcitrate dehydratase (EC 4.2.1.79), no gene assigned.
- Cis-2-Methylaconitate + H2O <=> Methylisocitrate in the cytosol. 2-methylisocitrate dehydratase (EC 4.2.1.99), encoded by WP_026615401.1.
- Phosphate + Propanoyl-CoA => CoA + Propanoyl phosphate in the cytosol. Phosphate acetyltransferase (EC 2.3.1.8), no gene assigned.
- ADP + Propanoyl phosphate <=> ATP + Propionate (n-C3:0) in the cytosol. Propionate kinase (EC 2.7.2.15), encoded by WP_026615024.1 or WP_026615748.1.
- Allantoate + 2 H+ + 2 H2O => CO2 + 2 Ammonium + (-)-Ureidoglycolate in the cytosol. Allantoate amidohydrolase (EC 3.5.3.9), encoded by WP_026618176.1.
- D-Altronate => 2-Dehydro-3-deoxy-D-gluconate + H2O in the cytosol. Altronate hydrolase (EC 4.2.1.7), encoded by WP_026615274.1 or WP_034885435.1.
- 2-Dehydro-3-deoxy-D-gluconate + ATP => 2-Dehydro-3-deoxy-D-gluconate 6-phosphate + ADP + H+ in the cytosol. 2-dehydro-3-deoxygluconokinase (EC 2.7.1.45), encoded by WP_026617996.1.
- D Arabinose <=> D-Ribulose in the cytosol. L-fucose isomerase (EC 5.3.1.3), encoded by WP_026613462.1.
- L-Arginine + H2O => L-Citrulline + Ammonium in the cytosol. Arginine deiminase (EC 3.5.3.6), encoded by WP_026615674.1.
- H2O + Cyclic diguanosine monophosphate => H+ + 5-Phosphoguanylyl(3->5)guanosine in the cytosol. 3,5-cyclic-nucleotide phosphodiesterase, encoded by WP_026613025.1 or WP_026614361.1 or WP_026615042.1 or WP_026615629.1 or WP_026617054.1 or WP_026617447.1.
- Cytidine + H2O => Cytosine + D-Ribose in the cytosol. Cytidine hydrolase (EC 3.2.2.8), encoded by WP_026613442.1 or WP_026616133.1.
- ATP + D-Ribose => ADP + H+ + Alpha-D-Ribose 5-phosphate in the cytosol. Ribokinase (EC 2.7.1.15), encoded by WP_026613440.1.
- Alpha-D-Ribose 1-phosphate <=> Alpha-D-Ribose 5-phosphate in the cytosol. Phosphopentomutase (EC 5.4.2, 5.4.2.2, 5.4.2.7), encoded by WP_026615993.1 or WP_026616209.1 or WP_026616680.1.
- H2O + Alpha-D-Ribose 5-phosphate => Phosphate + D-Ribose in the cytosol. Ribose 5-phosphate phosphatase, encoded by WP_026617651.1.
- D-tartrate => H2O + Oxaloacetate in the cytosol. D(-)-tartrate dehydratase (EC 4.2.1.81), encoded by WP_026616886.1.
- L-Fucose <=> L-fuculose in the cytosol. L-fucose isomerase (EC 5.3.1.3), no gene assigned.
- ATP + L-fuculose => ADP + L-Fuculose 1-phosphate + H+ in the cytosol. L-fuculokinase (EC 2.7.1.51), encoded by WP_026613248.1.
- H2O + Sucrose 6-phosphate => D-Fructose + D-Glucose 6-phosphate in the cytosol. Beta-fructofuranosidase (EC 3.2.1.26), encoded by WP_026618187.1.
- ATP + D-Fructose => ADP + D-Fructose 6-phosphate + H+ in the cytosol. Hexokinase (D-fructose:ATP) (EC 2.7.1.4), encoded by WP_026613366.1 or WP_026615571.1 or WP_026616749.1.
- D-Fructose 6-phosphate + H2O => D-Fructose + Phosphate in the cytosol. D-fructose 6-phosphate phosphatase, encoded by WP_026617651.1.
- D-Glucose <=> D-Fructose in the cytosol. Xylose isomerase (EC 5.3.1.5), encoded by WP_026616146.1.
- D-Mannose 6-phosphate <=> D-Fructose 6-phosphate in the cytosol. Mannose-6-phosphate isomerase (EC 5.3.1.8), encoded by WP_026615076.1.
- NAD+ + D-Sorbitol 6-phosphate <=> D-Fructose 6-phosphate + H+ + NADH in the cytosol. Sorbitol-6-phosphate dehydrogenase (EC 1.1.1.140), encoded by WP_026613255.1.
- Fructoselysine Phosphate + H2O <=> D-Glucose 6-phosphate + L-Lysine in the cytosol. Fructoselysine phosphate deglycase, encoded by WP_026617027.1.
- D-Glucose 1-phosphate <=> D-Glucose 6-phosphate in the cytosol. Phosphoglucomutase (EC 5.4.2.5), encoded by WP_026612881.1 or WP_026615993.1 or WP_026616507.1 or WP_026618080.1.
- D-Glucose 6-phosphate + UDPglucose => H+ + Alpha,alpha'-Trehalose 6-phosphate + UDP in the cytosol. Alpha,alpha-trehalose-phosphate synthase (UDP-forming) (EC 2.4.1.15), encoded by WP_026615747.1.
- H2O + Alpha,alpha'-Trehalose 6-phosphate => D-Glucose 6-phosphate + D-Glucose in the cytosol. Trehalose-6-phosphate hydrolase (EC 3.2.1.93), encoded by WP_026613185.1 or WP_034885954.1.
- H2O + Alpha,alpha'-Trehalose 6-phosphate => Phosphate + Trehalose in the cytosol. Trehalose-phosphatase (EC 3.1.3.12), encoded by WP_026615024.1 or WP_026615747.1 or WP_026615748.1.
- Trehalose <=> Maltose in the cytosol. Maltose trehalose isomerase (EC 5.4.99.16), no gene assigned.
- H2O + Trehalose => 2 D-Glucose in the cytosol. Alpha,alpha-trehalase (EC 3.2.1.28), no gene assigned.
- Psicoselysine <=> Fructoselysine in the cytosol. Fructoselysine 3-epimerase, encoded by WP_026616756.1.
- ATP + Fructoselysine => ADP + Fructoselysine Phosphate + H+ in the cytosol. Fructoselysine Kinase, encoded by WP_026615139.1.
- Glycerol 2-phosphate + H2O => Glycerol + Phosphate in the cytosol. Glycerol-2-phosphate phosphatase (EC 3.1.3.19), encoded by WP_026616266.1 or WP_026617150.1.
- D-Galactarate => 5-Dehydro-4-deoxy-D-glucarate + H2O in the cytosol. Galactarate dehydratase (EC 4.2.1.42), encoded by WP_026615274.1 or WP_034885435.1.
- 5-Dehydro-4-deoxy-D-glucarate => 2-Hydroxy-3-oxopropanoate + Pyruvate in the cytosol. 5-dehydro-4-deoxyglucarate aldolase (EC 4.1.2.20), no gene assigned.
- Hydroxypyruvate <=> 2-Hydroxy-3-oxopropanoate in the cytosol. Hydroxypyruvate isomerase (EC 5.3.1.22), encoded by WP_026614597.1.
- 2-Hydroxy-3-oxopropanoate + H+ + NADH <=> (R)-Glycerate + NAD+ in the cytosol. Tartronate semialdehyde reductase (EC 1.1.1.60), encoded by WP_026614589.1 or WP_026614596.1 or WP_026616526.1.
- D-Galactonate => 2-Dehydro-3-deoxy-D-galactonate + H2O in the cytosol. Galactonate dehydratase (EC 4.2.1.6), encoded by WP_026612997.1 or WP_026616758.1.
- 2-Dehydro-3-deoxy-D-galactonate + ATP => 2-Dehydro-3-deoxy-D-galactonate 6-phosphate + ADP + H+ in the cytosol. 2-dehydro-3-deoxygalactonokinase (EC 2.7.1.58), encoded by WP_026612996.1.
- H2O + Melibiose => D-Galactose + D-Glucose in the cytosol. A-galactosidase (melibiose) (EC 3.2.1.22), encoded by WP_026614679.1 or WP_026614684.1.
- ATP + D-Galactose <=> ADP + Alpha-D-Galactose 1-phosphate + H+ in the cytosol. Galactokinase (EC 2.7.1.6), encoded by WP_026616977.1.
- D-Glucuronate <=> D-Fructuronate in the cytosol. Glucuronate isomerase (D-glucuronate) (EC 5.3.1.12), encoded by WP_026615728.1.
- D-Mannonate + NAD+ <=> D-Fructuronate + H+ + NADH in the cytosol. Mannonate oxidoreductase (EC 1.1.1.57), encoded by WP_026616499.1.
- D-Galacturonate <=> D-Tagaturonate in the cytosol. Glucuronate isomerase (D-galacturonate) (EC 5.3.1.12), encoded by WP_026615728.1.
- D-Altronate + NAD+ <=> H+ + NADH + D-Tagaturonate in the cytosol. Tagaturonate reductase (EC 1.1.1.58), no gene assigned.
- H+ + Hydroxypyruvate + NADH => (R)-Glycerate + NAD+ in the cytosol. Hydroxypyruvate reductase (NADH) (EC 1.1.1.81), encoded by WP_026613607.1 or WP_026614785.1 or WP_026616175.1 or WP_026616429.1 or WP_026616971.1 or WP_026618117.1.
- H+ + Hydroxypyruvate + NADPH => (R)-Glycerate + NADP+ in the cytosol. Hydroxypyruvate reductase (NADPH) (EC 1.1.1.81), encoded by WP_026613607.1 or WP_026614785.1 or WP_026616175.1 or WP_026616971.1.
- 5-Dehydro-D-gluconate + H+ + NADH <=> L-Idonate + NAD+ in the cytosol. L-idonate 5-dehydrogenase (EC 1.1.1.366), encoded by WP_034885441.1.
- 5-Dehydro-D-gluconate + H+ + NADPH => L-Idonate + NADP+ in the cytosol. L-indonate 5-dehydrogenase (NADP) (EC 1.1.1.264), encoded by WP_034885441.1.
- Myo-Inositol + NADP+ <=> H+ + NADPH + 2-Inosose in the cytosol. Ketoinositol reductase, encoded by WP_026613102.1 or WP_026618044.1.
- H2O + Lactose => D-Galactose + D-Glucose in the periplasm. B-galactosidase (EC 3.2.1.23), no gene assigned.
- D-Malate + NAD+ => CO2 + NADH + Pyruvate in the cytosol. Malate decarboxylating oxidoreductase (decarboxylating) (EC 1.1.1.83), encoded by WP_026614782.1 or WP_026617070.1.
- H2O + Maltoheptaose => D-Glucose + Maltohexaose in the cytosol. Maltodextrin glucosidase (maltoheptaose) (EC 3.2.1.20), encoded by WP_026617995.1.
- H2O + Maltohexaose => D-Glucose + Maltopentaose in the cytosol. Maltodextrin glucosidase (maltohexaose) (EC 3.2.1.20), encoded by WP_026617995.1.
- H2O + Maltopentaose => D-Glucose + Maltotetraose in the cytosol. Maltodextrin glucosidase (maltopentaose) (EC 3.2.1.74), encoded by WP_026617995.1.
- H2O + Maltotetraose => D-Glucose + Maltotriose in the cytosol. Maltodextrin glucosidase (maltotetraose), encoded by WP_026617995.1.
- H2O + Maltotriose => D-Glucose + Maltose in the cytosol. Maltodextrin glucosidase (maltotriose) (EC 3.2.1.20), encoded by WP_026617995.1.
- Maltotetraose => Maltosyltrehalose in the cytosol. Maltooligosyltrehalose synthase (maltotetraose), encoded by WP_026617000.1.
- H2O + Maltosyltrehalose => Maltose + Trehalose in the cytosol. Maltooligosyltrehalose trehalohydrolase (maltosyltrehalose), encoded by WP_026616538.1.
- Maltopentaose => Maltotriosyltrehalose in the cytosol. Maltooligosyltrehalose synthase (maltopentaose), encoded by WP_026617000.1.
- H2O + Maltotriosyltrehalose => Maltotriose + Trehalose in the cytosol. Maltooligosyltrehalose trehalohydrolase (maltotriosyltrehalose), encoded by WP_026616538.1.
- Maltohexaose => Maltotetraosyltrehalose in the cytosol. Maltooligosyltrehalose synthase (maltohexaose), encoded by WP_026617000.1.
- H2O + Maltotetraosyltrehalose => Maltotetraose + Trehalose in the cytosol. Maltooligosyltrehalose trehalohydrolase (maltotetraosyltrehalose), encoded by WP_026616538.1.
- Succinyl-CoA => (S)-Methylmalonyl-CoA in the cytosol. Methylmalonyl-CoA mutase, encoded by WP_026616484.1.
- (R)-Methylmalonyl-CoA <=> (S)-Methylmalonyl-CoA in the cytosol. Methylmalonyl-CoA epimerase (EC 5.1.99.1), encoded by WP_026612503.1 or WP_026615726.1.
- Succinyl-CoA => (R)-Methylmalonyl-CoA in the cytosol. Methylmalonyl-CoA mutase (EC 5.4.99.2), encoded by WP_026616484.1.
- D-Mannonate => 2-Dehydro-3-deoxy-D-gluconate + H2O in the cytosol. D-mannonate hydrolyase (EC 4.2.1.8), encoded by WP_026614818.1.
- Maltoheptaose => Maltopentaosyltrehalose in the cytosol. Maltooligosyltrehalose synthase (maltoheptaose), encoded by WP_026617000.1.
- H2O + Maltopentaosyltrehalose => Maltopentaose + Trehalose in the cytosol. Maltooligosyltrehalose trehalohydrolase (maltopentaosyltrehalose), encoded by WP_026616538.1.
- H2O + 2-Oxopent-4-enoate => 4-Hydroxy-2-oxopentanoate in the cytosol. 2-oxopent-4-enoate hydratase (EC 4.2.1.80), encoded by WP_026617234.1.
- 4-Hydroxy-2-oxopentanoate => Acetaldehyde + Pyruvate in the cytosol. 4-hydroxy-2-oxopentanoate aldolase (EC 4.1.3.39), no gene assigned.
- Acetaldehyde + H2O + NAD+ => Acetate + 2 H+ + NADH in the cytosol. Aldehyde dehydrogenase (acetaldehyde, NAD) (EC 1.2.1.5), encoded by WP_026614783.1 or WP_026615327.1 or WP_026615340.1 or WP_026615648.1 or WP_026615929.1 or WP_026617940.1 or WP_026618036.1.
- Acetaldehyde + H2O + NADP+ => Acetate + 2 H+ + NADPH in the cytosol. Aldehyde dehydrogenase (acetaldehyde, NADP) (EC 1.2.1.5), encoded by WP_026614783.1 or WP_026617940.1.
- 2-Phosphoglycolate + H2O => Glycolate + Phosphate in the cytosol. Phosphoglycolate phosphatase (EC 3.1.3.18), encoded by WP_026613925.1 or WP_026617365.1 or WP_026617699.1 or WP_034884898.1 or WP_046120443.1.
- Glycolate + Ubiquinone-8 => Glyoxylate + Ubiquinol-8 in the cytosol. Glycolate oxidase, encoded by WP_026618051.1 or (WP_026613039.1 and WP_026613040.1) or (WP_026613037.1 and WP_026613039.1 and WP_026613040.1).
- Glycolate + Menaquinone 8 => Glyoxylate + Menaquinol 8 in the cytosol. Glycolate oxidase, encoded by WP_026618051.1 or (WP_026613039.1 and WP_026613040.1) or (WP_026613037.1 and WP_026613039.1 and WP_026613040.1).
- 2-Demethylmenaquinone 8 + Glycolate => 2-Demethylmenaquinol 8 + Glyoxylate in the cytosol. Glycolate oxidase, encoded by WP_026618051.1 or (WP_026613039.1 and WP_026613040.1) or (WP_026613037.1 and WP_026613039.1 and WP_026613040.1).
- D-Mannose 1-phosphate <=> D-Mannose 6-phosphate in the cytosol. Phosphomannomutase (EC 5.4.2.8), encoded by WP_026615993.1 or WP_026616835.1.
- H2O + D-Mannose 6-phosphate => D-Mannose + Phosphate in the cytosol. Mannose 6-phosphate phosphatase, encoded by WP_026617651.1 or WP_026617832.1.
- ATP + D-Mannose => ADP + H+ + D-Mannose 6-phosphate in the cytosol. Hexokinase (D-mannose:ATP) (EC 2.7.1.7), encoded by WP_026616749.1.
- 2-Deoxy-D-ribose 1-phosphate <=> 2-Deoxy-D-ribose 5-phosphate in the cytosol. Phosphopentomutase 2 (deoxyribose) (EC 5.4.2.7), encoded by WP_026616680.1.
- 2-Deoxy-D-ribose 5-phosphate => Acetaldehyde + Glyceraldehyde 3-phosphate in the cytosol. Deoxyribose-phosphate aldolase (EC 4.1.2.4), encoded by WP_026614928.1.
- L-Rhamnose <=> L-Rhamnulose in the cytosol. L-rhamnose isomerase (EC 5.3.1.14), encoded by WP_026613256.1.
- ATP + L-Rhamnulose => ADP + H+ + L-Rhamnulose 1-phosphate in the cytosol. Rhamnulokinase (EC 2.7.1.5), no gene assigned.
- H2O + Sucrose => D-Fructose + D-Glucose in the cytosol. Sucrose hydrolyzing enzyme (EC 3.2.1.48), encoded by WP_026617995.1 or WP_026618187.1.
- UDPglucose <=> UDPgalactose in the cytosol. UDPglucose 4-epimerase (EC 5.1.3.2), encoded by WP_026613301.1 or WP_026614531.1 or WP_026615755.1 or WP_026616606.1 or WP_026616871.1 or WP_026617453.1 or WP_051440518.1.
- H2O + Uridine => D-Ribose + Uracil in the cytosol. Uridine hydrolase (EC 3.2.2.3), encoded by WP_026613442.1 or WP_026616133.1.
- 4-Methyl-2-oxopentanoate + CoA + Ferredoxin (oxidized form 4:2) <=> CO2 + H+ + Isovaleryl-CoA + Ferredoxin (reduced form 4:2) in the cytosol. 4-methyl-2-oxopentaoate dehydrogenase (ferredoxin), no gene assigned.
- D-Xylose <=> D-Xylulose in the cytosol. Xylose isomerase (EC 5.3.1.5), encoded by WP_026616146.1.
- ATP + D-Xylulose => ADP + H+ + D-Xylulose 5-phosphate in the cytosol. Xylulokinase (EC 2.7.1.17), encoded by WP_026616145.1 or WP_026617833.1 or WP_026617838.1.
- Formyl-CoA + Oxalate <=> Formate + Oxalyl-CoA in the cytosol. Formyl-CoA Transferase (EC 2.8.3.16), encoded by WP_026614974.1.
- H+ + Oxalyl-CoA => CO2 + Formyl-CoA in the cytosol. Oxalyl-CoA decarboxylase (EC 4.1.1.8), no gene assigned.
- Gamma-glutamyl-gamma-butyraldehyde + H2O + NADP+ <=> Gamma-glutamyl-gamma aminobutyric acid + 2 H+ + NADPH in the cytosol. Gamma-glutamyl-gamma aminobutyric acid dehydrogenase (EC 1.2.1.-), encoded by WP_026614783.1 or WP_026615327.1 or WP_026615929.1.
- Gamma-glutamyl-gamma aminobutyric acid + H2O => 4-Aminobutanoate + L-Glutamate in the cytosol. Gamma-glutamyl-gamma-aminobutyric acid hydrolase (EC 3.5.1.94), encoded by WP_081744116.1.
- ATP + L-Glutamate + Putrescine => ADP + Gamma-glutamyl-putrescine + H+ + Phosphate in the cytosol. Gamma glutamyl putrescine synthase (EC 6.3.1.11), encoded by WP_026613178.1.
- Gamma-glutamyl-putrescine + H2O + O2 => Gamma-glutamyl-gamma-butyraldehyde + Hydrogen peroxide + Ammonium in the cytosol. Gamma glutamyl putrescine oxidase, encoded by WP_026618151.1.